Organism: Miscanthus sinensis
Source: MapMan bin assignment (PLAZA 5.0)

Genes assigned to this bin (2):
- Misin07G209700
- Misin13G003500

MapMan bin: RNA processing > pre-mRNA splicing > U2-type-intron-specific major spliceosome > U2 small nuclear ribonucleoprotein particle (snRNP) > pre-mRNA splicing factor (SPF30)
Identifier: 16.2.1.2.6
Parent bin: RNA processing > pre-mRNA splicing > U2-type-intron-specific major spliceosome > U2 small nuclear ribonucleoprotein particle (snRNP)
